EMBL GEMs Mycobacterium interjectum type strain ATCC 51457: genome-scale metabolic model of Mycobacterium interjectum type strain ATCC 51457
Built automatically with CarveMe from the RefSeq genome (Machado et al. 2018, PMID 30192979).

The model has 1390 reactions, 1028 metabolites and 802 genes. Metabolites by compartment: cytosol 780, extracellular space 132, periplasm 116.
The model file names no subsystems; reactions are grouped by the subsystem or pathway that their identifiers have in BiGG, VMH, KEGG or MetaCyc, so a group may be only a fragment of its pathway.

Subsystems (reactions, genes):
- Exchange and demand reactions: 132, 0
- Cofactor and Prosthetic Group Biosynthesis: 108, 85
- Cell Envelope Biosynthesis: 104, 48
- Alternate Carbon Metabolism: 86, 79
- Nucleotide Salvage Pathway: 68, 60
- Transport: 64, 48
- Transport, Inner Membrane: 63, 14
- Transport, Outer Membrane Porin: 59, 2
- Membrane Lipid Metabolism: 49, 35
- Glycerophospholipid metabolism: 47, 21
- Arginine and proline metabolism: 32, 28
- Inorganic Ion Transport and Metabolism: 28, 23
- Transport, extracellular: 26, 10
- Reactions with no subsystem: 23, 14
- Glycolysis / Gluconeogenesis: 22, 35
- Oxidative Phosphorylation: 22, 51
- Purine and Pyrimidine Biosynthesis: 20, 21
- Methionine Metabolism: 19, 15
- Tyrosine, Tryptophan, and Phenylalanine Metabolism: 19, 15
- Valine, leucine, and isoleucine metabolism: 14, 15
- PHAs Metabolism: 14, 2
- Transport, Outer Membrane: 13, 2
- Pyruvate metabolism: 13, 17
- Threonine and Lysine Metabolism: 13, 16
- Membrane Metabolism: 12, 4
- Citric Acid Cycle: 11, 16
- Folate Metabolism: 11, 11
- Nitrogen metabolism: 10, 9
- Histidine metabolism: 10, 9
- Fatty Acid Metabolism: 10, 8
- Pentose phosphate pathway: 10, 11
- Cysteine Metabolism: 8, 14
- Murein Recycling: 8, 6
- Redox Metabolism: 8, 8
- Carbohydrates and related molecules: 8, 3
- Aromatic Compound degradation: 8, 7
- Glycine and Serine Metabolism: 8, 12
- Anaplerotic Reactions: 8, 9
- Murein Biosynthesis: 8, 3
- Phosphate and sulfur: 7, 1
- 4 hydroxyphenylacetate catabolism: 6, 6
- Vitamins and Cofactor Biosynthesis: 6, 4
- Lysine metabolism: 6, 3
- Fatty acid activation: 6, 10
- Lipids: 5, 5
- Alanine and Aspartate Metabolism: 5, 9
- Sulfur metabolism: 5, 4
- Central Metabolism: 5, 7
- Amino acids and related molecules: 5, 3
- TCA cycle: 4, 5
- Methylglyoxal Metabolism: 4, 9
- Other Amino Acid Metabolism: 4, 3
- Polyprenyl Metabolism: 4, 1
- Valine, leucine and isoleucine degradation: 4, 4
- Energy Metabolism: 4, 5
- Glutamate metabolism: 4, 9
- Tyrosine metabolism: 3, 3
- Fatty Acid Degradation: 3, 10
- Riboflavin metabolism: 3, 3
- Amino Acid Metabolism: 3, 5
- Starch and sucrose metabolism: 3, 3
- Membrane bioenergetics: 3, 1
- Galactose metabolism: 3, 0
- Glyoxylate and dicarboxylate metabolism: 3, 5
- Glyoxylate Metabolism: 3, 2
- Aromatic Acid Breakdown: 2, 1
- Propanoate metabolism: 2, 10
- Nucleotide Metabolism: 2, 2
- Purine synthesis: 2, 1
- Thiamine metabolism: 2, 1
- Glycerolipid metabolism: 2, 5
- Glycine, serine and threonine metabolism: 2, 3
- Alternate Carbon and Nitrogen source, Amines and Polyamines Metabolism: 2, 2
- Butanoate metabolism: 2, 5
- Glycerolipid Synthesis: 2, 1
- Cellulose Metabolism: 2, 0
- Putative Transporters: 2, 0
- Secondary transporters: 2, 0
- Glucan Metabolism: 2, 1
- Glycine, serine, alanine, and threonine metabolism: 2, 1
- Fructose and mannose metabolism: 2, 2
- Sugar Metabolism: 2, 1
- Biomass and maintenance functions: 2, 2
- Gluconeogenesis: 2, 4
- Phenylalanine metabolism: 2, 1
- Respiration: 2, 2
- Nucleotides and nucleic acids: 2, 0
- Cofactor Metabolism: 2, 2
- Xylan Metabolism: 2, 1
- Benzoate degradation: 1, 4
- Urea cycle and metabolism of amino groups: 1, 1
- Aminosugars metabolism: 1, 1
- Vitamins & Cofactor Biosynthesis: 1, 1
- Transport of unknown mechanism: 1, 0
- IMP Biosynthesis: 1, 3
- Ubiquinone Biosynthesis: 1, 1
- Methanogenesis: 1, 3
- Pyrimidine metabolism: 1, 1
- Folate biosynthesis: 1, 0
- UTP/CTP de novo Synthesis: 1, 1
- Methane metabolism: 1, 0
- Wood Ljungadhl Pathway: 1, 1
- Respiratory chain: 1, 2
- One carbon pool by folate: 1, 1
- Calvin cycle/Pentose phosphate pathway: 1, 1
- Glutathione metabolism: 1, 1
- Terpenoid backbone biosynthesis: 1, 1
- Laminarine Metabolism: 1, 1
- Inositol phosphate metabolism: 1, 1
- 1 2 Propanediol Catabolism: 1, 1
- Inositol Metabolism: 1, 1
- Nicotinate and nicotinamide metabolism: 1, 1
- Channel-type facilitator: 1, 2
- Purine metabolism: 1, 1
- Other: 1, 0
- Nitrite metabolism: 1, 1
- CoA Biosynthesis: 1, 1
- Vitamin B6 metabolism: 1, 2
- Pyridoxine Metabolism: 1, 2
- Nucleotides: 1, 3
- Cofactor and Prosthetic Group Metabolism: 1, 5
- Tryptophan metabolism: 1, 1
- UREA CYCLE: 1, 3
- Aromatic Compounds Degradation, Toluene Pathway: 1, 2

Biomass reaction Biomass reaction: 0.000215957 10-Formyltetrahydrofolate + 0.497466 L-Alanine + 0.000215957 S-Adenosyl-L-methionine + 0.286451 L-Arginine + 0.233442 L-Asparagine + 0.233442 L-Aspartate + 52.4155 ATP + 0.00504062 Calcium + 0.00504062 Chloride + 0.000557809 Coenzyme A + 9.68419e-05 Co2+ + 0.129292 CTP + 0.000686609 Cu2+ + 0.0886878 L-Cysteine + 0.0253397 DATP + 0.0261638 DCTP + 0.0261638 DGTP + 0.0253397 DTTP + 0.000215957 Flavin adenine dinucleotide oxidized + 0.00650293 Fe2+ + 0.00756142 Fe3+ + 0.254849 L-Glutamine + 0.254849 L-Glutamate + 0.59329 Glycine + 0.208303 GTP + 47.0666 H2O + 0.0917461 L-Histidine + 0.281354 L-Isoleucine + 0.189029 Potassium + 0.436303 L-Leucine + 0.332324 L-Lysine + 0.148832 L-Methionine + 0.00840103 Magnesium + 0.000215957 5,10-Methylenetetrahydrofolate + 0.000669178 Mn2+ + 9.68419e-05 Menaquinol 8 + 0.00177318 Nicotinamide adenine dinucleotide + 0.000432883 Nicotinamide adenine dinucleotide phosphate + 0.179414 L-Phenylalanine + 0.214074 L-Proline + 0.000215957 Pyridoxal 5'-phosphate + 0.000215957 Riboflavin + 0.208977 L-Serine + 0.004201 Sulfate + 0.000215957 5,6,7,8-Tetrahydrofolate + 0.000215957 Thiamine diphosphate + 0.245675 L-Threonine + 0.0550478 L-Tryptophan + 0.133541 L-Tyrosine + 0.0968419 Undecaprenyl-diphospho-N-acetylmuramoyl-(N-acetylglucosamine)-L-ala-D-glu-meso-2,6-diaminopimeloyl-D-ala-D-ala + 0.139553 UTP + 0.409798 L-Valine + 0.000330231 Zinc => 52.2462 ADP + 52.2462 H+ + 52.242 Phosphate + 0.749462 Diphosphate